# Vesicle trafficking > Golgi-ER retrograde trafficking > Coat protein I (COPI) coatomer machinery > coat protein complex > cargo adaptor F-subcomplex > subunit beta

Organism: Allium sativum
Source: MapMan bin assignment (PLAZA 5.0)

Genes assigned to this bin (2):
- Asa7G01813
- Asa7G05849

Identifier: 22.2.1.1.4.1
Parent bin: Vesicle trafficking > Golgi-ER retrograde trafficking > Coat protein I (COPI) coatomer machinery > coat protein complex > cargo adaptor F-subcomplex
